# Nr4a3
Organism: Mus musculus (translated from human by orthology)
Evidence: text mining, prediction, high-throughput screens or automatic expansion of pathway diagrams; not curated as such by hand
Identifier: Q9QZB6
Protein name: Nuclear receptor subfamily 4 group A member 3

Text-mined or predicted regulation:
Nr4a3 (Nuclear receptor subfamily 4 group A member 3) induces transcription of Nr4a3 [ExTRI; PMID 15746358, 16901967, 17596136, 20558821, 24022864]
Nr4a1 (Nuclear receptor subfamily 4 group A member 1) induces transcription of Nr4a3 [ExTRI, GEREDB; PMID 18071346, 9658143]
Esr1 (Estrogen receptor) regulates transcription of Nr4a3 [HTRIdb, PAZAR, DoRothEA confidence D; PMID 18414489]
Hsf1 (Heat shock factor protein 1) induces transcription of Nr4a3 [ExTRI; PMID 21803736]
Nrf1 (Nuclear respiratory factor 1) induces transcription of Nr4a3 [ExTRI; PMID 21803736]
Transcription factors without a cited paper, each regulates transcription of Nr4a3: Cebpa, Ctcf, E2f1, E2f4, Ets1, Fos, Foxa1, Foxp1, Gata3, Hnf4a, Mitf, Prdm14, Stat1, Tal1 [PAZAR, DoRothEA confidence D]; Egr1 [ARACNe-GTEx, PAZAR, DoRothEA confidence D]; Mxi1, Smad4, Tead2, Znf318 [ReMap, DoRothEA confidence D]; Prdm1 [ENCODE-proximal]; Tfap2c [JASPAR, PAZAR, DoRothEA confidence C]